Phagosome - Leucoraja erinaceus (little skate)
KEGG pathway leri04145
Organism: Leucoraja erinaceus (little skate) (Eukaryotes > Animals > other Vertebrates > Cartilaginous fishes)
Derived from the reference map by orthology, which does not show that the pathway is active here.
Class: Cellular Processes > Transport and catabolism

Phagocytosis is the process of taking in relatively large particles by a cell, and is a central mechanism in the tissue remodeling, inflammation, and defense against infectious agents. A phagosome is formed when the specific receptors on the phagocyte surface recognize ligands on the particle surface. After formation, nascent phagosomes progressively acquire digestive characteristics. This maturation of phagosomes involves regulated interaction with the other membrane organelles, including recycling endosomes, late endosomes and lysosomes. The fusion of phagosomes and lysosomes releases toxic products that kill most bacteria and degrade them into fragments. However, some bacteria have strategies to escape the bactericidal mechanisms associated with phagocytosis and survive within host phagocytes.

## Interactions and regulation (reference wiring, genes placed by orthology)
Key: -> activation, -| inhibition, => induced expression, =| repressed expression, --- binding, -+- dissociation, ..> indirect effect, -/- lost interaction, ... state change.
the complex of eea1 + rab5aa group (rab5aa, rab5b, rab5c, 129714679 [RAB5B]) --- pik3c3
the complex of dync1h1 group (dync1h1, dync2h1, dync1i1a, dync1li2, 129698755 [DYNC1I], 129714671 [DYNC1I], 129709709 [DYNC1LI]) + rab7a/129708912 [RAB7B] + rilp --- the complex of 129693456 [TUBA] group (129693456 [TUBA], 129693457 [TUBA], 129693707 [TUBA], 129693708 [TUBA], 129693717 [TUBA], 129693718 [TUBA], 129694227 [TUBA], 129694230 [TUBA], 129694354 [TUBA], 129694407 [TUBA], 129694804 [TUBA], 129694859 [TUBA], 129694861 [TUBA], 129694862 [TUBA], 129694863 [TUBA], 129694864 [TUBA], 129694883 [TUBA], 129695002 [TUBA], 129695084 [TUBA], 129695124 [TUBA], 129701393 [TUBA], 129701394 [TUBA], 129701396 [TUBA], 129701397 [TUBA], 129708774 [TUBA], 129714767 [TUBA], 129714773 [TUBA], 129714785 [TUBA], 129715292 [TUBA], 129715293 [TUBA], 129715377 [TUBA], 129715553 [TUBA], 129715554 [TUBA], 129715555 [TUBA], 129715583 [TUBA], 129715825 [TUBA], 129715826 [TUBA], 129715828 [TUBA], 129715830 [TUBA], 129715832 [TUBA], 129715918 [TUBA], 129716116 [TUBA], 129716329 [TUBA]) + tubb5 group (tubb5, 129695212 [TUBB], 129705445 [TUBB], 129707184 [TUBB], 129707208 [TUBB], 129711937 [TUBB], 129711939 [TUBB], 129712180 [TUBB], 129712181 [TUBB])
129693456 [TUBA] group --- tubb5 group

## Genes
pik3c3 (129695860): phosphatidylinositol 3-kinase catalytic subunit type 3 isoform X1 [K00914; EC 2.7.1.137]
pikfyve (129698571): 1-phosphatidylinositol 3-phosphate 5-kinase isoform X1 [K00921; EC 2.7.1.150]
pik3cb (129703732): phosphatidylinositol 4,5-bisphosphate 3-kinase catalytic subunit beta isoform [K00922; EC 2.7.1.153]
pik3cd (129711734): phosphatidylinositol 4,5-bisphosphate 3-kinase catalytic subunit delta isoform [K00922; EC 2.7.1.153]
129703609: intestinal-type alkaline phosphatase 1-like [K01077; EC 3.1.3.1]
alpl (129711639): alkaline phosphatase, tissue-nonspecific isozyme isoform X1 [K01077; EC 3.1.3.1]
129699887: LOW QUALITY PROTEIN: cathepsin B-like [K01363; EC 3.4.22.1]
ctsla (129695723): cathepsin La [K01365; EC 3.4.22.15]
129709920: procathepsin L-like [K01365; EC 3.4.22.15]
129711248: procathepsin L-like [K01365; EC 3.4.22.15]
129711254: procathepsin L-like [K01365; EC 3.4.22.15]
129711256: procathepsin L-like [K01365; EC 3.4.22.15]
129711258: procathepsin L-like [K01365; EC 3.4.22.15]
129711260: procathepsin L-like [K01365; EC 3.4.22.15]
129711282: procathepsin L-like [K01365; EC 3.4.22.15]
129711281: procathepsin L-like [K01368; EC 3.4.22.27]
129711259: procathepsin L-like [K01371; EC 3.4.22.38]
ctsd (129705743): cathepsin D [K01379; EC 3.4.23.5]
129713901: cathepsin D-like [K01379; EC 3.4.23.5]
mmp9 (129707392): matrix metalloproteinase-9 [K01403; EC 3.4.24.35]
dnm3a (129701183): dynamin 3a isoform X1 [K01528; EC 3.6.5.5]
129711798: dynamin-1 [K01528; EC 3.6.5.5]
atp6v1h (129696295): V-type proton ATPase subunit H [K02144]
atp6v1ab (129697909): V-type proton ATPase catalytic subunit A [K02145; EC 7.1.2.2]
129708719: LOW QUALITY PROTEIN: V-type proton ATPase catalytic subunit A-like [K02145; EC 7.1.2.2]
129705100: V-type proton ATPase subunit d 1 [K02146]
129709797: LOW QUALITY PROTEIN: V-type proton ATPase subunit d 1-like [K02146]
atp6v1b2a (129704056): V-type proton ATPase subunit B, kidney isoform [K02147]
129713160: V-type proton ATPase subunit B, brain isoform [K02147]
129696714: V-type proton ATPase subunit C 1-A [K02148]
129697088: V-type proton ATPase subunit C 1-B-like [K02148]
atp6v1d (129700349): V-type proton ATPase subunit D [K02149]
129706076: V-type proton ATPase subunit E 1-like [K02150]
atp6v1f (129707840): V-type proton ATPase subunit F [K02151]
129694584: V-type proton ATPase subunit G 2-like [K02152]
129701284: V-type proton ATPase subunit G 3-like [K02152]
atp6v1g1 (129711917): V-type proton ATPase subunit G 1 [K02152]
129716381: V-type proton ATPase subunit G 3-like [K02152]
atp6v0e1 (129701645): V-type proton ATPase subunit e 1 [K02153]
atp6v0e2 (129704171): ATPase H+ transporting V0 subunit e2 [K02153]
129706233: V-type proton ATPase 116 kDa subunit a 4-like [K02154]
atp6v0a2b (129709237): V-type proton ATPase 116 kDa subunit a [K02154]
129710264: V-type proton ATPase 116 kDa subunit a 1 isoform X1 [K02154]
atp6v0cb (129706897): ATPase H+ transporting V0 subunit cb [K02155]
129695104: phosphoinositide-3-kinase regulatory subunit alpha/beta/delta [K02649]
pik3r3b (129700904): phosphoinositide-3-kinase, regulatory subunit 3b (gamma) isoform X1 [K02649]
atp6v0b (129700869): V-type proton ATPase 21 kDa proteolipid subunit [K03661]
129706183: V-type proton ATPase subunit S1-like [K03662]
129715244: V-type proton ATPase subunit S1-like [K03662]
129714485: complement component 3 [K03990]
129706939: Ras-related C3 botulinum toxin substrate 1 [K04392]
129713948: Ras-related C3 botulinum toxin substrate 1 [K04392]
129713949: Ras-related C3 botulinum toxin substrate 1 [K04392]
129715569: LOW QUALITY PROTEIN: dynactin subunit 1-like [K04648]
129699441: thrombospondin-2-like [K04659]
cftr (129706505): cystic fibrosis transmembrane conductance regulator [K05031; EC 5.6.1.6]
129698488: toll-like receptor 1 [K05398]
129694074: antigen peptide transporter 1-like [K05653; EC 7.4.2.14]
129694463: antigen peptide transporter 1-like [K05653; EC 7.4.2.14]
129693359: antigen peptide transporter 2-like isoform X1 [K05654; EC 7.4.2.14]
129694462: antigen peptide transporter 2-like [K05654; EC 7.4.2.14]
129694224: actin-2-like [K05692]
129696389: actin, non-muscle 6.2-like [K05692]
129696390: actin, non-muscle 6.2-like [K05692]
129696392: actin, non-muscle 6.2 [K05692]
129696393: actin, non-muscle 6.2-like isoform X1 [K05692]
129696398: actin, non-muscle 6.2-like [K05692]
129696400: actin, non-muscle 6.2-like [K05692]
129696402: actin, non-muscle 6.2-like [K05692]
129696404: LOW QUALITY PROTEIN: actin, cytoskeletal 3-like [K05692]
129706670: actin, cytoplasmic 2 [K05692]
129708303: actin, cytoplasmic type 5 [K05692]
syk (129695688): tyrosine-protein kinase SYK isoform X1 [K05855; EC 2.7.10.2]
cd36 (129707790): CD36 antigen [K06259]
129714996: CD36 antigen [K06259]
itgb2 (129698939): integrin beta 2 [K06464]
itga2.2 (129696258): integrin alpha 2 [K06481]
itga5 (129714792): LOW QUALITY PROTEIN: integrin alpha-5 [K06484]
129698675: integrin alpha V [K06487]
129710216: integrin beta 3 [K06493]
129698789: CD63 antigen-like isoform X1 [K06497]
cd63 (129714752): CD63 antigen [K06497]
lamp2 (129702070): lysosome-associated membrane glycoprotein 2 isoform X1 [K06528]
lamp1a (129702757): lysosome-associated membrane glycoprotein 1a [K06528]
pla2r1 (129698821): mannose receptor, C type [K06560]
mrc1a (129707712): mannose receptor, C type [K06560]
mrc2 (129710219): mannose receptor, C type [K06560]
129693977: C-type lectin domain family 4 member L/M [K06563]
itgb5 (129698600): integrin beta 5 [K06588]
129693670: MHC class I antigen [K06751]
129693831: MHC class I antigen [K06751]
129694076: MHC class I antigen [K06751]
129715938: MHC class I antigen [K06751]
129715939: MHC class I antigen [K06751]
129716033: MHC class I antigen [K06751]
129694455: MHC class II antigen [K06752]
sec61g (129710184): protein transport protein SEC61 subunit gamma and related proteins [K07342]
129693456: tubulin alpha [K07374]
129693457: tubulin alpha [K07374]
129693707: tubulin alpha [K07374]
129693708: tubulin alpha [K07374]
129693717: tubulin alpha [K07374]
129693718: tubulin alpha [K07374]
129694227: tubulin alpha [K07374]
129694230: tubulin alpha [K07374]
129694354: tubulin alpha [K07374]
129694407: tubulin alpha [K07374]
129694804: tubulin alpha [K07374]
129694859: tubulin alpha [K07374]
129694861: tubulin alpha [K07374]
129694862: tubulin alpha [K07374]
129694863: tubulin alpha [K07374]
129694864: tubulin alpha [K07374]
129694883: tubulin alpha [K07374]
129695002: tubulin alpha [K07374]
129695084: tubulin alpha [K07374]
129695124: tubulin alpha [K07374]
129701393: tubulin alpha [K07374]
129701394: tubulin alpha [K07374]
129701396: tubulin alpha [K07374]
129701397: tubulin alpha [K07374]
129708774: tubulin alpha [K07374]
129714767: tubulin alpha [K07374]
129714773: tubulin alpha [K07374]
129714785: tubulin alpha [K07374]
129715292: tubulin alpha [K07374]
129715293: tubulin alpha [K07374]
129715377: tubulin alpha [K07374]
129715553: tubulin alpha [K07374]
129715554: tubulin alpha [K07374]
129715555: tubulin alpha [K07374]
129715583: tubulin alpha [K07374]
129715825: tubulin alpha [K07374]
129715826: tubulin alpha [K07374]
129715828: tubulin alpha [K07374]
129715830: tubulin alpha [K07374]
129715832: tubulin alpha [K07374]
129715918: tubulin alpha [K07374]
129716116: tubulin alpha [K07374]
129716329: tubulin alpha [K07374]
129695212: tubulin beta-4B chain-like [K07375]
tubb5 (129696463): tubulin beta-5 chain isoform X1 [K07375]
129705445: tubulin beta-3 chain [K07375]
129707184: tubulin beta chain-like isoform X1 [K07375]
129707208: tubulin beta chain-like [K07375]
129711937: tubulin beta chain [K07375]
129711939: tubulin beta chain-like [K07375]
129712180: tubulin beta-4B chain-like isoform X1 [K07375]
129712181: tubulin beta chain-like [K07375]
rab27a (129712656): Ras-related protein Rab-27A [K07885]
rab27b (129713063): Ras-related protein Rab-27B [K07886]
rab5aa (129709834): RAB5A, member RAS oncogene family, a isoform X1 [K07887]
rab5b (129698563): ras-related protein Rab-5B [K07888]
129714679: ras-related protein Rab-5B isoform X1 [K07888]
rab5c (129710204): ras-related protein Rab-5C [K07889]
rab7a (129704668): ras-related protein Rab-7a [K07897; EC 3.6.5.2]
129708912: ras-related protein Rab-7b-like [K07898]
cyba (129705439): cytochrome b-245, alpha polypeptide [K08009]
129701128: neutrophil cytosolic factor 2 [K08010]
ncf1 (129710493): neutrophil cytosolic factor 1 [K08011]
ncf4 (129713945): neutrophil cytosolic factor 4 [K08012]
canx (129701579): calnexin [K08054]
si:ch211-274f20.2 (129702187): calnexin [K08054]
calr (129700932): calreticulin isoform X1 [K08057]
calr3a (129711230): calreticulin 3a [K08057]
129714497: calreticulin [K08057]
pik3r4 (129706608): phosphoinositide 3-kinase regulatory subunit 4 [K08333; EC 2.7.11.1]
becn1 (129710269): beclin-1 [K08334]
atg12 (129715772): ubiquitin-like protein ATG12 [K08336]
atg7 (129704853): ubiquitin-like modifier-activating enzyme ATG7 [K08337]
atg5 (129696909): autophagy protein 5 isoform X1 [K08339]
gabarapl2 (129705422): gamma-aminobutyric acid receptor-associated protein-like 2 [K08341]
atg4c (129701106): cysteine protease ATG4C isoform X1 [K08342; EC 3.4.22.-]
atg4a (129702354): cysteine protease ATG4A [K08342; EC 3.4.22.-]
atg4b (129703461): cysteine protease ATG4B isoform X1 [K08342; EC 3.4.22.-]
atg4da (129714537): cysteine protease atg4da [K08342; EC 3.4.22.-]
atg3 (129702721): ubiquitin-like-conjugating enzyme ATG3 [K08343]
stx7l (129697249): syntaxin-7 [K08488]
stx18 (129701518): syntaxin-18 [K08492]
129700439: synaptosomal-associated protein 23 [K08508]
vamp7 (129702181): vesicle-associated membrane protein 7 [K08515]
129701085: vesicle transport protein SEC22 [K08517]
sec61b (129713919): protein transport protein SEC61 subunit beta [K09481]
colec12 (129696360): collectin sub-family member 12 [K10062]
prg4b (129701139): proteoglycan 4b isoform X1 [K10159]
tlr2 (129702580): toll-like receptor 2 [K10159]
dync1h1 (129700543): cytoplasmic dynein 1 heavy chain 1 isoform X1 [K10413]
dync2h1 (129698145): LOW QUALITY PROTEIN: cytoplasmic dynein 2 heavy chain 1 [K10414]
129698755: cytoplasmic dynein 1 intermediate chain 2-like [K10415]
dync1i1a (129713338): cytoplasmic dynein 1 intermediate chain 1 isoform X1 [K10415]
129714671: cytoplasmic dynein 1 intermediate chain 2-like isoform X1 [K10415]
dync1li2 (129705302): cytoplasmic dynein 1 light intermediate chain 2 [K10416]
129709709: cytoplasmic dynein 1 light intermediate chain 1-like [K10416]
dync2li1 (129699645): cytoplasmic dynein 2 light intermediate chain 1 [K10417]
129709128: dynein light chain LC6, flagellar outer arm [K10418]
dynll2b (129710512): dynein, light chain, LC8-type 2b [K10418]
129705331: dynein light chain roadblock-type 2 [K10419]
129707299: dynein light chain roadblock-type 1-like [K10419]
129699583: dynein light chain Tctex-type 1-like [K10420]
dynlt3 (129702684): dynein light chain Tctex-type 3 [K10420]
129709906: LOW QUALITY PROTEIN: dynein light chain Tctex-type 1-like [K10420]
dctn2 (129695193): LOW QUALITY PROTEIN: dynactin subunit 2 [K10424]
dctn3 (129695355): dynactin subunit 3 [K10425]
dctn4 (129701561): LOW QUALITY PROTEIN: dynactin subunit 4 [K10426]
dctn5 (129706805): dynactin subunit 5 [K10427]
129704072: dynactin subunit 6-like [K10428]
129699440: microtubule-associated proteins 1A/1B light chain 3C-like [K10435]
map1lc3b (129705464): microtubule-associated proteins 1A/1B light chain 3B [K10435]
129707283: microtubule-associated proteins 1A/1B light chain 3A [K10435]
129715088: microtubule-associated proteins 1A/1B light chain 3C-like [K10435]
129704676: protein transport protein SEC61 subunit alpha [K10956]
129712693: aminopeptidase Ey-like isoform X1 [K11140; EC 3.4.11.2]
hgs (129708195): hepatocyte growth factor-regulated tyrosine kinase substrate [K12182]
eea1 (129707656): early endosome antigen 1 [K12478]
nos1 (129709305): nitric oxide synthase, brain isoform X1 [K13240; EC 1.14.13.39]
vamp2 (129703741): vesicle-associated membrane protein 2 [K13504]
vamp3 (129711604): vesicle-associated membrane protein 3 [K13505]
129709883: syntaxin 12/13 [K13813]
rilp (129710471): Rab-interacting lysosomal protein [K13883]
lyz (129703055): lysozyme C [K13915; EC 3.2.1.17]
129703057: lysozyme C-1\/C-2-like [K13915; EC 3.2.1.17]
129703074: lysozyme C-like [K13915; EC 3.2.1.17]
129703075: lysozyme C, milk isozyme-like [K13915; EC 3.2.1.17]
129703076: lysozyme C, milk isozyme-like [K13915; EC 3.2.1.17]
129704110: alpha-centractin [K16575]
129713300: beta-centractin-like [K16575]
actr10 (129700203): actin-related protein 10 [K16576]
thbs1b (129700340): thrombospondin-1 [K16857]
129703548: autophagy-related protein 16-1-like isoform X1 [K17890]
129715979: autophagy-related protein 16-1-like [K17890]
rubcn (129703222): run domain Beclin-1-interacting and cysteine-rich domain-containing protein isoform X1 [K19330]
129709158: Rab5 GDP/GTP exchange factor [K20131]
rabgef1 (129710822): Rab5 GDP/GTP exchange factor [K20131]
osbpl1a (129696411): oxysterol-binding protein-related protein 1/2 [K20174]
osbpl2b (129707243): oxysterol-binding protein-related protein 1/2 [K20174]
vps11 (129712281): vacuolar protein sorting-associated protein 11 homolog [K20179]
vps16 (129698562): vacuolar protein sorting-associated protein 16 homolog [K20180]
vps18 (129700435): vacuolar protein sorting-associated protein 18 homolog [K20181]
vps33a (129709388): LOW QUALITY PROTEIN: vacuolar protein sorting-associated protein 33A [K20182]
vps39 (129700441): vam6/Vps39-like protein [K20183]
vps41 (129696194): vacuolar protein sorting-associated protein 41 homolog isoform X1 [K20184]
mon1a (129704741): vacuolar fusion protein MON1 [K20195]
uvrag (129698401): UV radiation resistance-associated gene protein isoform X1 [K21249]
cybb (129702683): cytochrome b-245 heavy chain [K21421; EC 1.-.-.-]
hvcn1 (129709419): voltage-gated hydrogen channel 1 [K22644]
dnm2a (129714571): dynamin-3 isoform X1 [K23484; EC 3.6.5.5]
ccz1 (129706935): vacuolar fusion protein CCZ1, animal type [K27045]
gapvd1 (129711854): GTPase-activating protein and VPS9 domain-containing protein 1 [K27566]
